One subsystem of EMBL GEMs Mycetocola miduiensis CGMCC 1 11101, a genome-scale metabolic model of Mycetocola miduiensis CGMCC 1 11101: 3 reactions and 6 genes.
The model file names no subsystems; reactions are grouped by the subsystem or pathway that their identifiers have in BiGG, VMH, KEGG or MetaCyc, so a group may be only a fragment of its pathway.

- Dihydroxyacetone phosphate => Methylglyoxal + Phosphate in the cytosol. Methylglyoxal synthase (EC 4.2.3.3), encoded by WP_090708944.1 (can also be spontaneous).
- H+ + Methylglyoxal + Nicotinamide adenine dinucleotide phosphate - reduced => Acetol + Nicotinamide adenine dinucleotide phosphate in the cytosol. Aldose reductase (methylglyoxal) (EC 1.1.1.-), encoded by WP_090709440.1 or WP_090709687.1 or WP_090711088.1 or WP_090712737.1.
- Reduced glutathione + Methylglyoxal => (R)-S-Lactoylglutathione in the cytosol. Lactoylglutathione lyase (EC 4.4.1.5), encoded by WP_090709062.1.

Genes: WP_090709440.1, WP_090709687.1, WP_090711088.1, WP_090712737.1, WP_090709062.1, WP_090708944.1

Subsystem: Methylglyoxal Metabolism